Pathway: Glutathione metabolism - Nocardioides panacisoli
KEGG pathway npc00480
Organism: Nocardioides panacisoli (Prokaryotes > Bacteria > Actinomycetota > Nocardioides)
Projected from a reference pathway through KEGG orthologs, so not all of it need apply to this organism.
Class: Metabolism > Metabolism of other amino acids

Reactions:
* 5-Oxoproline => L-Glutamate. ATP + 5-Oxoproline + 2 H2O <=> ADP + Orthophosphate + L-Glutamate (R00251, EC 3.5.2.9). Catalysed by 5-oxoprolinase (ATP-hydrolysing) subunit A: KUV85_05260.
* Glutathione => Glutathione disulfide. Hydrogen peroxide + 2 Glutathione <=> Glutathione disulfide + 2 H2O (R00274, EC 1.11.1.9). Catalysed by glutathione peroxidase: KUV85_12810.
* Cys-Gly => Glycine + L-Cysteine. Cys-Gly + H2O <=> L-Cysteine + Glycine (R00899, EC 3.4.11.1, 3.4.11.2). Catalysed by leucyl aminopeptidase: KUV85_06510, KUV85_08830; aminopeptidase N: pepN (KUV85_01230).
* R-S-Cysteinylglycine => S-Substituted L-cysteine + Glycine. R-S-Cysteinylglycine + H2O <=> S-Substituted L-cysteine + Glycine (R04951, EC 3.4.11.1, 3.4.11.2). Catalysed by leucyl aminopeptidase: KUV85_06510, KUV85_08830; aminopeptidase N: pepN.
* NADP+ => NADPH. Isocitrate + NADP+ <=> 2-Oxoglutarate + CO2 + NADPH + H+ (R00267, EC 1.1.1.42). Catalysed by isocitrate dehydrogenase: KUV85_09240.
* NADP+ => NADPH. 6-Phospho-D-gluconate + NADP+ <=> D-Ribulose 5-phosphate + CO2 + NADPH + H+ (R01528, EC 1.1.1.44). Catalysed by 6-phosphogluconate dehydrogenase: gnd (KUV85_13185).
* NADP+ => NADPH. beta-D-Glucose 6-phosphate + NADP+ <=> D-Glucono-1,5-lactone 6-phosphate + NADPH + H+ (R02736, EC 1.1.1.363, 1.1.1.49). Catalysed by glucose-6-phosphate 1-dehydrogenase: zwf (KUV85_02155).

Compounds on the reference map, across all species:
NADPH; NADP+; Acetyl-CoA; L-Glutamate; Glycine; Glutathione; Ascorbate; L-Ornithine; L-Cysteine; Glutathione disulfide; Putrescine; L-Amino acid; Spermidine; gamma-L-Glutamyl-L-cysteine; Spermine; RX; Cys-Gly; Cadaverine; 5-Oxoproline; Trypanothione; R-S-Glutathione; Trypanothione disulfide; Bis-gamma-glutamylcystine; (5-L-Glutamyl)-L-amino acid; Dehydroascorbate; S-Substituted L-cysteine; S-Substituted N-acetyl-L-cysteine; R-S-Cysteinylglycine; Glutathionylspermidine; Glutathionylspermine; Bis(glutathionyl)spermine; Bis(glutathionyl)spermine disulfide; Aminopropylcadaverine; Glutathionylaminopropylcadaverine; Homotrypanothione; Homotrypanothione disulfide; Tryparedoxin; Tryparedoxin disulfide

Related pathways:
* Arginine biosynthesis; Alanine, aspartate and glutamate metabolism; Cysteine and methionine metabolism; Taurine and hypotaurine metabolism; Cyanoamino acid metabolism
